Roseitalea-porphyridii (paromita98/RECONSTRUCTION-OF-GENOME-SCALE-METABOLIC-MODEL): hydrogen production VIII
Organism: Roseitalea porphyridii
5 reactions and 2 genes.

reaction | equation | compartment | EC | gene rule | PMID
hydrogen:ferredoxin oxidoreductase | 2 H+ + 2 Reducedferredoxin → 2 Oxidizedferredoxin + H2 | cytosol | 1.12.7.2 | NZ_CP036532_1_1494046_1495233 and NZ_CP036532_1_1502070_1503071 | -
ferredoxin hydrogenase (chemiosmosis) | 4 H+ [cytosol] + 2 Reducedferredoxin [cytosol] ⇌ 2 Oxidizedferredoxin [cytosol] + 2 H+ [extracellular space] + H2 [cytosol] | several | 1.12.7.2 | NZ_CP036532_1_1494046_1495233 and NZ_CP036532_1_1502070_1503071 | -
hydrogenase (ubiquinone-8: 2 protons) (periplasm) | 2 H+ [cytosol] + H2 [cytosol] + Ubiquinone-8 [cytosol] → 2 H+ [extracellular space] + Ubiquinol-8 [cytosol] | several | 1.12.7.2 | NZ_CP036532_1_1494046_1495233 and NZ_CP036532_1_1502070_1503071 | -
Hydrogenase (menaquinone8: 2 protons) (periplasm) | 2 H+ [cytosol] + H2 [cytosol] + Menaquinone 8 [cytosol] → 2 H+ [extracellular space] + Menaquinol 8 [cytosol] | several | 1.12.7.2 | NZ_CP036532_1_1494046_1495233 and NZ_CP036532_1_1502070_1503071 | -
Hydrogenase (Demethylmenaquinone-8: 2 protons) (periplasm) | 2 H+ [cytosol] + H2 [cytosol] + 2-Demethylmenaquinone 8 [cytosol] → 2 H+ [extracellular space] + 2-Demethylmenaquinol 8 [cytosol] | several | 1.12.7.2 | NZ_CP036532_1_1494046_1495233 and NZ_CP036532_1_1502070_1503071 | -

Genes: NZ_CP036532_1_1494046_1495233, NZ_CP036532_1_1502070_1503071